# Teichoic acid biosynthesis - Nitrosococcus halophilus
KEGG pathway nhl00552
Organism: Nitrosococcus halophilus (Prokaryotes > Bacteria > other Gammaproteobacteria > Nitrosococcus)
Derived from the reference map by orthology, which does not show that the pathway is active here.
Class: Metabolism > Glycan biosynthesis and metabolism

## Reactions
  di-trans,poly-cis-Undecaprenyl diphosphate => di-trans,poly-cis-Undecaprenyl phosphate. di-trans,poly-cis-Undecaprenyl diphosphate + H2O <=> di-trans,poly-cis-Undecaprenyl phosphate + Orthophosphate (R05627, EC 3.6.1.27). Catalysed by undecaprenyl-diphosphatase: Nhal_3473; undecaprenyl-diphosphatase: Nhal_1965, Nhal_1179.
  UDP-D-glucose + 1,2-Diacyl-sn-glycerol => alpha-Glc-DAG. UDP-D-glucose + 1,2-Diacyl-sn-glycerol <=> UDP + alpha-Glc-DAG (R12902, EC 2.4.1.337). Catalysed by 1,2-diacylglycerol 3-alpha-glucosyltransferase: Nhal_2571.
